L-proline biosynthesis in Ligilactobacillus equi DPC 6820

Class: Amino-acid biosynthesis. Proteins placed by automatic annotation (unreviewed entries).

Sub-pathway: L-glutamate 5-semialdehyde from L-glutamate
Step 1 of 2: glutamate 5-kinase (EC 2.7.2.11). Genes: proB (LEQ_1776, V7HVR5)
  L-glutamate + ATP = L-glutamyl 5-phosphate + ADP [RHEA:14877]
Step 2 of 2: glutamate-5-semialdehyde dehydrogenase (EC 1.2.1.41). Genes: proA (LEQ_1777, V7HSW4)
  L-glutamate 5-semialdehyde + phosphate + NADP(+) = L-glutamyl 5-phosphate + NADPH + H(+) [RHEA:19541]

Sub-pathway: L-proline from L-glutamate 5-semialdehyde
Step 1 of 1: pyrroline-5-carboxylate reductase (EC 1.5.1.2). Genes: proC (LEQ_1483, V7HWF6)
  L-proline + NAD(+) = (S)-1-pyrroline-5-carboxylate + NADH + 2 H(+) [RHEA:14105]
  L-proline + NADP(+) = (S)-1-pyrroline-5-carboxylate + NADPH + 2 H(+) [RHEA:14109]
